Dimethylallyl diphosphate biosynthesis in Verticillium longisporum

Class: Isoprenoid biosynthesis. Proteins placed by automatic annotation (unreviewed entries).

Sub-pathway: dimethylallyl diphosphate from isopentenyl diphosphate
Step 1 of 1: isopentenyl-diphosphate Delta-isomerase (EC 5.3.3.2). Genes: BN1708_003235 (A0A0G4LD40)
  isopentenyl diphosphate = dimethylallyl diphosphate [RHEA:23284]
